Pectin degradation in [Clostridium] clostridioforme 90A6

Class: Glycan metabolism. Proteins placed by automatic annotation (unreviewed entries).

Sub-pathway: 2-dehydro-3-deoxy-D-gluconate from pectin
Step 1 of 5: pectinesterase (EC 3.1.1.11). Genes: HMPREF1083_00651 (R0DFH1)
  [(1->4)-alpha-D-galacturonosyl methyl ester](n) + n H2O = [(1->4)-alpha-D-galacturonosyl](n) + n methanol + n H(+) [RHEA:22380]
Step 4 of 5: 5-dehydro-4-deoxy-D-glucuronate isomerase (EC 5.3.1.17). Genes: kduI (HMPREF1083_04472, R0CST5)
  5-dehydro-4-deoxy-D-glucuronate = 3-deoxy-D-glycero-2,5-hexodiulosonate [RHEA:23896]
